Acetyl-CoA biosynthesis in Gordonibacter pamelaeae

Class: Metabolic intermediate biosynthesis. Proteins placed by automatic annotation (unreviewed entries).

Sub-pathway: acetyl-CoA from acetate
Step 1 of 2: acetate kinase (EC 2.7.2.1). Genes: ackA (C1877_11480, A0A369LXZ0)
  acetate + ATP = acetyl phosphate + ADP [RHEA:11352]
